A KEGG organism pathway
Organism: Luteolibacter luteus (Prokaryotes > Bacteria > Verrucomicrobiota > Luteolibacter)
The steps and any description are KEGG's general ones. This genome's genes are matched to them by orthology.

## Reactions
* trans-2,3-Dehydroacyl-CoA => Acyl-CoA. Acyl-CoA + NADP+ <=> trans-2,3-Dehydroacyl-CoA + NADPH + H+ (R07162, EC 1.3.1.38). Catalysed by mitochondrial enoyl-[acyl-carrier protein] reductase / trans-2-enoyl-CoA reductase: HHL09_11985.
* trans-Hex-2-enoyl-CoA => Hexanoyl-CoA. trans-Hex-2-enoyl-CoA + NADPH + H+ <=> Hexanoyl-CoA + NADP+ (R06985, EC 1.3.1.38). Catalysed by mitochondrial enoyl-[acyl-carrier protein] reductase / trans-2-enoyl-CoA reductase: HHL09_11985.
* trans-Oct-2-enoyl-CoA => Octanoyl-CoA. Octanoyl-CoA + NADP+ <=> trans-Oct-2-enoyl-CoA + NADPH + H+ (R03776, EC 1.3.1.38). Catalysed by mitochondrial enoyl-[acyl-carrier protein] reductase / trans-2-enoyl-CoA reductase: HHL09_11985.
* trans-Dec-2-enoyl-CoA => Decanoyl-CoA. Decanoyl-CoA + NADP+ <=> trans-Dec-2-enoyl-CoA + NADPH + H+ (R04753, EC 1.3.1.38). Catalysed by mitochondrial enoyl-[acyl-carrier protein] reductase / trans-2-enoyl-CoA reductase: HHL09_11985.
* 2-trans-Dodecenoyl-CoA => Lauroyl-CoA. Lauroyl-CoA + NADP+ <=> 2-trans-Dodecenoyl-CoA + NADPH + H+ (R03856, EC 1.3.1.38). Catalysed by mitochondrial enoyl-[acyl-carrier protein] reductase / trans-2-enoyl-CoA reductase: HHL09_11985.
* trans-Tetradec-2-enoyl-CoA => Tetradecanoyl-CoA. Tetradecanoyl-CoA + NADP+ <=> trans-Tetradec-2-enoyl-CoA + NADPH + H+ (R03989, EC 1.3.1.38). Catalysed by mitochondrial enoyl-[acyl-carrier protein] reductase / trans-2-enoyl-CoA reductase: HHL09_11985.
* trans-Hexadec-2-enoyl-CoA => Palmitoyl-CoA. Palmitoyl-CoA + NADP+ <=> trans-Hexadec-2-enoyl-CoA + NADPH + H+ (R01278, EC 1.3.1.38). Catalysed by mitochondrial enoyl-[acyl-carrier protein] reductase / trans-2-enoyl-CoA reductase: HHL09_11985.

This pathway is Fatty acid elongation - Luteolibacter luteus.
KEGG pathway luo00062
Class: Metabolism > Lipid metabolism
